A KEGG organism pathway
Organism: Bradyrhizobium roseum (Prokaryotes > Bacteria > Alphaproteobacteria > Bradyrhizobium)
Genes are placed on KEGG's reference pathway by orthology. The organism may not use every step.

[Reaction sequence 1]
1. beta-D-Glucose 6-phosphate => D-Glucono-1,5-lactone 6-phosphate. beta-D-Glucose 6-phosphate + NADP+ <=> D-Glucono-1,5-lactone 6-phosphate + NADPH + H+ (R02736, EC 1.1.1.363, 1.1.1.49). Catalysed by glucose-6-phosphate 1-dehydrogenase: zwf (QUH67_08025). Alternatively: beta-D-Glucose 6-phosphate + NAD+ <=> D-Glucono-1,5-lactone 6-phosphate + NADH + H+ (R10907, EC 1.1.1.363). Catalysed by glucose-6-phosphate 1-dehydrogenase: zwf.
2. D-Glucono-1,5-lactone 6-phosphate => 6-Phospho-D-gluconate. D-Glucono-1,5-lactone 6-phosphate + H2O <=> 6-Phospho-D-gluconate (R02035, EC 3.1.1.31). Catalysed by 6-phosphogluconolactonase: pgl (QUH67_08020).
3. 6-Phospho-D-gluconate => D-Ribulose 5-phosphate. 6-Phospho-D-gluconate + NADP+ <=> D-Ribulose 5-phosphate + CO2 + NADPH + H+ (R01528, EC 1.1.1.44). Catalysed by 6-phosphogluconate dehydrogenase: gnd (QUH67_08030). Alternatively: 6-Phospho-D-gluconate + NAD+ <=> D-Ribulose 5-phosphate + CO2 + NADH + H+ (R10221, EC 1.1.1.343). Catalysed by 6-phosphogluconate dehydrogenase: gnd.
4. D-Ribulose 5-phosphate <=> D-Xylulose 5-phosphate (R01529, EC 5.1.3.1). Catalysed by ribulose-phosphate 3-epimerase: rpe (QUH67_24360).
5. From the product of step 3: D-Ribulose 5-phosphate <=> D-Ribose 5-phosphate. D-Ribose 5-phosphate <=> D-Ribulose 5-phosphate (R01056, EC 5.3.1.6). Catalysed by ribose 5-phosphate isomerase A: rpiA (QUH67_22065).
6. D-Ribose 5-phosphate + D-Xylulose 5-phosphate <=> Sedoheptulose 7-phosphate + D-Glyceraldehyde 3-phosphate. Sedoheptulose 7-phosphate + D-Glyceraldehyde 3-phosphate <=> D-Ribose 5-phosphate + D-Xylulose 5-phosphate (R01641, EC 2.2.1.1). Catalysed by transketolase: tkt (QUH67_05260), tkt (QUH67_10015).
7. Sedoheptulose 7-phosphate + D-Glyceraldehyde 3-phosphate <=> D-Erythrose 4-phosphate + D-Fructose 6-phosphate (R08575, EC 2.2.1.2). Catalysed by transaldolase / glucose-6-phosphate isomerase: QUH67_08035.
8. D-Erythrose 4-phosphate + D-Xylulose 5-phosphate <=> D-Fructose 6-phosphate + D-Glyceraldehyde 3-phosphate. D-Fructose 6-phosphate + D-Glyceraldehyde 3-phosphate <=> D-Erythrose 4-phosphate + D-Xylulose 5-phosphate (R01067, EC 2.2.1.1). Catalysed by transketolase: tkt.
9. D-Fructose 6-phosphate <=> alpha-D-Glucose 6-phosphate. alpha-D-Glucose 6-phosphate <=> D-Fructose 6-phosphate (R13199, EC 5.3.1.9). Catalysed by transaldolase / glucose-6-phosphate isomerase: QUH67_08035.
10. alpha-D-Glucose 6-phosphate <=> beta-D-Glucose 6-phosphate (R02739, EC 5.3.1.9). Catalysed by transaldolase / glucose-6-phosphate isomerase: QUH67_08035.

[Reaction sequence 2 (genes listed for only part of it)]
1. D-Ribulose 5-phosphate + Formaldehyde <=> D-arabino-Hex-3-ulose 6-phosphate. Reaction R05338. No gene is listed for this step.
2. D-arabino-Hex-3-ulose 6-phosphate <=> D-Fructose 6-phosphate. Reaction R05339. No gene is listed for this step.
3. D-Fructose 6-phosphate => D-Fructose 1,6-bisphosphate. ATP + D-Fructose 6-phosphate <=> ADP + D-Fructose 1,6-bisphosphate (R00756, EC 2.7.1.11). Catalysed by 6-phosphofructokinase 2: QUH67_33140.
4. D-Fructose 1,6-bisphosphate <=> D-Glyceraldehyde 3-phosphate. D-Fructose 1,6-bisphosphate <=> Glycerone phosphate + D-Glyceraldehyde 3-phosphate (R01068, EC 4.1.2.13). Catalysed by fructose-bisphosphate aldolase, class I: QUH67_05240; fructose-bisphosphate aldolase, class II: fba (QUH67_05245), fba (QUH67_10020).

[Further reactions]
  2-Dehydro-3-deoxy-6-phospho-D-gluconate <=> D-Glyceraldehyde 3-phosphate + Pyruvate (R05605, EC 4.1.2.14). Catalysed by 2-dehydro-3-deoxyphosphogluconate aldolase / (4S)-4-hydroxy-2-oxoglutarate aldolase: eda (QUH67_20830).
  D-Ribose 5-phosphate <=> 5-Phospho-alpha-D-ribose 1-diphosphate. ATP + D-Ribose 5-phosphate <=> AMP + 5-Phospho-alpha-D-ribose 1-diphosphate (R01049, EC 2.7.6.1). Catalysed by ribose-phosphate pyrophosphokinase: QUH67_17935, QUH67_29830.
  2-Dehydro-3-deoxy-D-gluconate => 2-Dehydro-3-deoxy-6-phospho-D-gluconate. ATP + 2-Dehydro-3-deoxy-D-gluconate <=> ADP + 2-Dehydro-3-deoxy-6-phospho-D-gluconate (R01541, EC 2.7.1.45). Catalysed by 2-dehydro-3-deoxygluconokinase: QUH67_20835.
  D-Fructose 1,6-bisphosphate => D-Fructose 6-phosphate. D-Fructose 1,6-bisphosphate + H2O <=> D-Fructose 6-phosphate + Orthophosphate (R00762, EC 3.1.3.11). Catalysed by fructose-1,6-bisphosphatase I: QUH67_10005; fructose-1,6-bisphosphatase II / sedoheptulose-1,7-bisphosphatase: glpX (QUH67_18915).
  alpha-D-Glucose 6-phosphate <=> beta-D-Fructose 6-phosphate (R02740, EC 5.3.1.9). Catalysed by transaldolase / glucose-6-phosphate isomerase: QUH67_08035.
  D-Gluconic acid => 6-Phospho-D-gluconate. ATP + D-Gluconic acid <=> ADP + 6-Phospho-D-gluconate (R01737, EC 2.7.1.12). Catalysed by gluconokinase: QUH67_08015.
  D-Glycerate => 2-Phospho-D-glycerate. D-Glycerate + ATP <=> 2-Phospho-D-glycerate + ADP (R08572, EC 2.7.1.165). Catalysed by glycerate 2-kinase: QUH67_04275.
  D-Glucono-1,5-lactone => D-Gluconic acid. D-Glucono-1,5-lactone + H2O <=> D-Gluconic acid (R01519, EC 3.1.1.17). Catalysed by gluconolactonase: QUH67_07515, QUH67_08240, QUH67_26555, QUH67_28735.
  D-Ribose <=> D-Ribose 5-phosphate. ATP + D-Ribose <=> ADP + D-Ribose 5-phosphate (R01051, EC 2.7.1.15). Catalysed by ribokinase: rbsK (QUH67_26530).
  alpha-D-Ribose 1-phosphate <=> D-Ribose 5-phosphate (R01057, EC 5.4.2.2). Catalysed by phosphoglucomutase: pgm (QUH67_06840); phosphomannomutase / phosphoglucomutase: QUH67_32565.
  Deoxyribose <=> 2-Deoxy-D-ribose 5-phosphate. 2-Deoxy-D-ribose 5-phosphate + ADP <=> Deoxyribose + ATP (R02750, EC 2.7.1.15). Catalysed by ribokinase: rbsK.
  D-Glucose => D-Glucono-1,5-lactone. D-Glucose + Ubiquinone <=> D-Glucono-1,5-lactone + Ubiquinol (R06620, EC 1.1.5.2). Catalysed by quinoprotein glucose dehydrogenase: QUH67_24775.
  D-Ribose 1,5-bisphosphate => 5-Phospho-alpha-D-ribose 1-diphosphate. D-Ribose 1,5-bisphosphate + ATP <=> 5-Phospho-alpha-D-ribose 1-diphosphate + ADP (R06836, EC 2.7.4.23). Catalysed by ribose 1,5-bisphosphokinase: phnN (QUH67_13005).

[Compounds on the reference map, across all species]
Pyruvate; D-Glucose; D-Fructose 6-phosphate; D-Ribose 5-phosphate; D-Glyceraldehyde 3-phosphate; 5-Phospho-alpha-D-ribose 1-diphosphate; D-Ribose; 3-Phospho-D-glycerate; D-Glucono-1,5-lactone; D-Ribulose 5-phosphate; 2-Dehydro-3-deoxy-D-gluconate; beta-D-Glucose; D-Xylulose 5-phosphate; D-Gluconic acid; D-Glycerate; D-Erythrose 4-phosphate; 6-Phospho-D-gluconate; D-Fructose 1,6-bisphosphate; D-Glyceraldehyde; alpha-D-Ribose 1-phosphate; 2-Phospho-D-glycerate; alpha-D-Glucose 6-phosphate; 2-Deoxy-D-ribose 1-phosphate; 2-Deoxy-D-ribose 5-phosphate; D-Ribose 1,5-bisphosphate; beta-D-Glucose 6-phosphate; D-Ribulose 1,5-bisphosphate; 6-Phospho-2-dehydro-D-gluconate; D-Glucono-1,5-lactone 6-phosphate; Deoxyribose; Sedoheptulose; 2-Amino-2-deoxy-D-gluconate; 2-Dehydro-3-deoxy-6-phospho-D-gluconate; Sedoheptulose 7-phosphate; D-arabino-Hex-3-ulose 6-phosphate; 2-Keto-D-gluconic acid; D-Glucosaminate-6-phosphate

Name of this pathway: Pentose phosphate pathway - Bradyrhizobium roseum
KEGG pathway bros00030
Class: Metabolism > Carbohydrate metabolism

The pentose phosphate pathway is a process of glucose turnover that produces NADPH as reducing equivalents and pentoses as essential parts of nucleotides. There are two different phases in the pathway. One is irreversible oxidative phase in which glucose-6P is converted to ribulose-5P by oxidative decarboxylation, and NADPH is generated. The other is reversible non-oxidative phase in which phosphorylated sugars are interconverted to generate xylulose-5P, ribulose-5P, and ribose-5P. Phosphoribosyl pyrophosphate (PRPP) formed from ribose-5P is an activated compound used in the biosynthesis of histidine and purine/pyrimidine nucleotides. This pathway map also shows the Entner-Doudoroff pathway where 6-P-gluconate is dehydrated and then cleaved into pyruvate and glyceraldehyde-3P.

[Modules complete in this genome]
  Pentose phosphate pathway (Pentose phosphate cycle) (M00004)
  PRPP biosynthesis, ribose-5P => PRPP (M00005)
  Pentose phosphate pathway, oxidative phase, glucose-6P => ribulose-5P (M00006)
  Pentose phosphate pathway, non-oxidative phase, fructose-6P => ribose-5P (M00007)

[Related pathways]
  Glycolysis / Gluconeogenesis; Pentose and glucuronate interconversions; Galactose metabolism; Purine metabolism; Pyrimidine metabolism; Histidine metabolism; Glyoxylate and dicarboxylate metabolism; Vitamin B6 metabolism
